RNA processing > organelle machinery > RNA modification > tRNA modification
Gossypium hirsutum, MapMan bin assignment (PLAZA 5.0)

Identifier: 16.11.3.1
Parent bin: RNA processing > organelle machinery > RNA modification
Child terms with annotated genes: RNA processing > organelle machinery > RNA modification > tRNA modification > MnmA pathway (2); RNA processing > organelle machinery > RNA modification > tRNA modification > GTPase (TrmE) (2)

RNA processing > organelle machinery > RNA modification > tRNA modification > MnmA pathway (2):
- Gohir.A05G069100
- Gohir.D05G072000

RNA processing > organelle machinery > RNA modification > tRNA modification > GTPase (TrmE) (2):
Gohir.A05G229400, Gohir.D05G231700
